Organism: Prunus persica
Source: PpersicaCyc enzyme list, placed on PMN pathways by enzyme name (computationally predicted pathway/genome database)

Steps:
1. (2E,6E)-farnesyl diphosphate + 3-methylbut-3-en-1-yl diphosphate => geranylgeranyl diphosphate + diphosphate (EC 2.5.1.29)
   enzyme: geranylgeranyl diphosphate synthase, encoded by Prupe.4G215000, Prupe.5G228200, Prupe.8G170800, Prupe.7G148600, Prupe.4G153300, Prupe.3G162100

Genes (6): Prupe.4G215000, Prupe.5G228200, Prupe.8G170800, Prupe.7G148600, Prupe.4G153300, Prupe.3G162100

This is the pathway geranylgeranyl diphosphate biosynthesis

Identifier: PWY-5120
Synonyms: GGPP biosynthesis
Pathway class: Geranylgeranyl Diphosphate Biosynthesis
Part of: superpathway of phylloquinol biosynthesis; superpathway of geranylgeranyldiphosphate biosynthesis I (via mevalonate); superpathway of geranylgeranyl diphosphate biosynthesis II (via MEP)
Linked pathways: (2E,6E)-farnesyl diphosphate -> trans, trans-farnesyl diphosphate biosynthesis
Evidence in the reference record: computational

Summary (from the reference record of this pathway):
General Information: Geranylgeranyl pyrophosphate (GGPP) is a crucial compound involved in the biosynthesis of a variety of terpenoids including chlorophylls, carotenoids, tocopherols, plastoquinones, and the plant hormones gibberellin and abscisic acid [PMID 12427975]. Moreover, GGPP is also used in posttranslational modifications of proteins (geranylgeranylation) which is important for membrane adhesion as well as the function of some proteins [PMID 11500541, 16183844]. In plants, GGPP is synthesized in two compartments at least: the cytosol and plastids. In both these compartments the formation of GGPP from isopentenyl pyrophosphate (IPP) and dimethylallyl pyrophosphate (DMAPP) is achieved through the same sequence of reactions, but the origin of the IPP and DMAPP differs. In the plastid, these compounds come from the methylerythritol phosphate pathway I whereas in the cytosol, they come from the mevalonate pathway I. The metabolic fate of GGPP also differs in the two compartments. Cytosolic GGPP is primarily used for protein geranylgeranylation whereas plastidic GGPP is used as an input into many important metabolic pathways [PMID 12427975].
